Transport, Outer Membrane in Flavobacterium filum DSM 17961
Subsystem of EMBL GEMs Flavobacterium filum DSM 17961, a genome-scale metabolic model of Flavobacterium filum DSM 17961. It holds 15 reactions and 4 genes.
The model file names no subsystems; reactions are grouped by the subsystem or pathway that their identifiers have in BiGG, VMH, KEGG or MetaCyc, so a group may be only a fragment of its pathway.

1. 3-methylbutanoic acid transport via diffusion (extracellular to periplasm)
   3-Methylbutanoic acid [extracellular space] <=> 3-Methylbutanoic acid [periplasm]
   Genes: WP_026710133.1

2. Arsenate transporter (extracellular to periplasm)
   Arsenate [extracellular space] <=> Arsenate [periplasm]
   Genes: WP_026710133.1

3. Coprogen transport via ton system (extracellular)
   Coprogen [extracellular space] + H+ [periplasm] => H+ [cytosol] + Coprogen [periplasm]

4. Fe-enterobactin transport via ton system (extracellular)
   Fe-enterobactin [extracellular space] + H+ [periplasm] => H+ [cytosol] + Fe-enterobactin [periplasm]

5. Guanine transport via diffusion (extracellular to periplasm)
   Guanine [extracellular space] <=> Guanine [periplasm]
   Genes: WP_026710133.1

6. Isobutyrate transport via diffusion (extracellular to periplasm)
   Isobutyrate [extracellular space] <=> Isobutyrate [periplasm]
   Genes: WP_026710133.1

7. KDO(2)-lipid IV A transport via vector (periplasm to extracellular)
   KDO(2)-lipid IV(A) [periplasm] => KDO(2)-lipid IV(A) [extracellular space]

8. Octadecanoate transport via facilitated irreversible diffusion (extracellular to periplasm)
   Octadecanoate (n-C18:0) [extracellular space] => Octadecanoate (n-C18:0) [periplasm]

9. Oxalate:Formate antiporter (extracellular to periplasm)
   Oxalate [extracellular space] <=> Oxalate [periplasm]
   Genes: WP_026710133.1

10. Salmochelin S4 Fe III transport via ton system extracellular
   H+ [periplasm] + Salmochelin-S4-Fe-III [extracellular space] => H+ [cytosol] + Salmochelin-S4-Fe-III [periplasm]

11. Toluene  outer membrane porin transport
   Toluene [extracellular space] <=> Toluene [periplasm]
   Genes: WP_026710133.1

12. Novobiocin transport via diffusion (extracellular to periplasm)
   Novobiocin [extracellular space] <=> Novobiocin [periplasm]
   Genes: none (spontaneous)

13. Novobiocin transport via TolC system
   H+ [periplasm] + Novobiocin [periplasm] => H+ [cytosol] + Novobiocin [extracellular space]
   Genes: WP_026711202.1 and WP_026711901.1 and WP_026712182.1

14. Rifampin transport via diffusion (extracellular to periplasm)
   Rifampin [extracellular space] <=> Rifampin [periplasm]
   Genes: none (spontaneous)

15. Rifampin transport via TolC system
   H+ [periplasm] + Rifampin [periplasm] => H+ [cytosol] + Rifampin [extracellular space]
   Genes: WP_026711202.1 and WP_026711901.1 and WP_026712182.1